LOC104824391 targets
Tarenaya hassleriana, PlantRegMap

Product: ABSCISIC ACID-INSENSITIVE 5-like protein 2
Method: promoter motif matches that lie in conserved elements or pass the FunTFBS conservation filter

Targets with a functional binding site (FunTFBS) (707):
LOC104798335, LOC104798336, LOC104798356, LOC104798357, LOC104798358, LOC104798501, LOC104798534, LOC104798717, LOC104798734, LOC104798856, LOC104798864, LOC104798953, LOC104799104, LOC104799107, LOC104799153, LOC104799189, LOC104799202, LOC104799212, LOC104799298, LOC104799329, LOC104799336, LOC104799345, LOC104799434, LOC104799459, LOC104799461,
LOC104799475, LOC104799476, LOC104799489, LOC104799575, LOC104799651, LOC104799711, LOC104799785, LOC104799850, LOC104799916, LOC104799920, LOC104799961, LOC104799966, LOC104799974, LOC104800115, LOC104800121, LOC104800122, LOC104800129, LOC104800162, LOC104800176, LOC104800209, LOC104800217, LOC104800252, LOC104800253, LOC104800285, LOC104800348,
LOC104800408, LOC104800443, LOC104800519, LOC104800613, LOC104800628, LOC104800672, LOC104800687, LOC104800724, LOC104800735, LOC104800813, LOC104800831, LOC104800834, LOC104800866, LOC104800868, LOC104800947, LOC104800976, LOC104800997, LOC104801022, LOC104801037, LOC104801066, LOC104801095, LOC104801112, LOC104801195, LOC104801198, LOC104801199,
LOC104801245, LOC104801326, LOC104801433, LOC104801462, LOC104801478, LOC104801482, LOC104801615, LOC104801664, LOC104801670, LOC104801673, LOC104801680, LOC104801740, LOC104801771, LOC104802013, LOC104802075, LOC104802086, LOC104802194, LOC104802251, LOC104802258, LOC104802306, LOC104802388, LOC104802394, LOC104802395, LOC104802396, LOC104802423,
LOC104802431, LOC104802471, LOC104802502, LOC104802538, LOC104802605, LOC104802618, LOC104802704, LOC104802833, LOC104802957, LOC104803022, LOC104803025, LOC104803050, LOC104803194, LOC104803203, LOC104803238, LOC104803240, LOC104803319, LOC104803329, LOC104803330, LOC104803356, LOC104803391, LOC104803448, LOC104803498, LOC104803550, LOC104803554,
LOC104803564, LOC104803654, LOC104803659, LOC104803680, LOC104803740, LOC104803801, LOC104803862, LOC104803897, LOC104803899, LOC104803901, LOC104803956, LOC104803957, LOC104803960, LOC104803979, LOC104803983, LOC104803995, LOC104804009, LOC104804030, LOC104804112, LOC104804123, LOC104804161, LOC104804171, LOC104804234, LOC104804287, LOC104804354,
LOC104804372, LOC104804373, LOC104804443, LOC104804642, LOC104804659, LOC104804765, LOC104804797, LOC104804971, LOC104804972, LOC104804992, LOC104805133, LOC104805155, LOC104805233, LOC104805260, LOC104805282, LOC104805295, LOC104805345, LOC104805385, LOC104805390, LOC104805444, LOC104805472, LOC104805513, LOC104805566, LOC104805624, LOC104805648,
LOC104805656, LOC104805680, LOC104805781, LOC104805815, LOC104805892, LOC104805930, LOC104805994, LOC104806105, LOC104806114, LOC104806270, LOC104806356, LOC104806453, LOC104806499, LOC104806503, LOC104806547, LOC104806550, LOC104806620, LOC104806654, LOC104806670, LOC104806677, LOC104806678, LOC104806705, LOC104806719, LOC104806756, LOC104806758,
LOC104806813, LOC104806855, LOC104806944, LOC104807068, LOC104807072, LOC104807091, LOC104807191, LOC104807296, LOC104807320, LOC104807359, LOC104807393, LOC104807394, LOC104807521, LOC104807522, LOC104807543, LOC104807574, LOC104807585, LOC104807590, LOC104807591, LOC104807600, LOC104807670, LOC104807705, LOC104807771, LOC104807815, LOC104807843,
LOC104807917, LOC104807948, LOC104808046, LOC104808103, LOC104808104, LOC104808109, LOC104808152, LOC104808227, LOC104808243, LOC104808251, LOC104808344, LOC104808410, LOC104808498, LOC104808535, LOC104808573, LOC104808612, LOC104808640, LOC104808661, LOC104808692, LOC104808699, LOC104808722, LOC104808723, LOC104808761, LOC104808765, LOC104808802,
LOC104808825, LOC104808834, LOC104808897, LOC104808958, LOC104809074, LOC104809201, LOC104809245, LOC104809256, LOC104809291, LOC104809296, LOC104809307, LOC104809329, LOC104809357, LOC104809412, LOC104809460, LOC104809496, LOC104809546, LOC104809564, LOC104809606, LOC104809652, LOC104809892, LOC104809982, LOC104809983, LOC104810025, LOC104810068,
LOC104810072, LOC104810109, LOC104810124, LOC104810181, LOC104810185, LOC104810318, LOC104810344, LOC104810346, LOC104810347, LOC104810349, LOC104810354, LOC104810374, LOC104810375, LOC104810406, LOC104810459, LOC104810461, LOC104810527, LOC104810557, LOC104810631, LOC104810706, LOC104810716, LOC104810717, LOC104810761, LOC104810797, LOC104810798,
LOC104810812, LOC104810821, LOC104810856, LOC104810871, LOC104810873, LOC104810955, LOC104811023, LOC104811038, LOC104811073, LOC104811169, LOC104811178, LOC104811203, LOC104811421, LOC104811427, LOC104811521, LOC104811541, LOC104811578, LOC104811601, LOC104811617, LOC104811706, LOC104811798, LOC104811879, LOC104811882, LOC104811896, LOC104811902,
LOC104811943, LOC104811959, LOC104812019, LOC104812020, LOC104812061, LOC104812076, LOC104812081, LOC104812299, LOC104812305, LOC104812327, LOC104812329, LOC104812342, LOC104812345, LOC104812493, LOC104812506, LOC104812529, LOC104812569, LOC104812575, LOC104812582, LOC104812615, LOC104812616, LOC104812680, LOC104812681, LOC104812692, LOC104812709,
LOC104812725, LOC104812768, LOC104812797, LOC104812842, LOC104812845, LOC104812942, LOC104813011, LOC104813085, LOC104813102, LOC104813156, LOC104813184, LOC104813201, LOC104813319, LOC104813330, LOC104813394, LOC104813396, LOC104813422, LOC104813444, LOC104813464, LOC104813521, LOC104813565, LOC104813579, LOC104813619, LOC104813629, LOC104813699,
LOC104813726, LOC104813834, LOC104813861, LOC104813890, LOC104813927, LOC104813944, LOC104813987, LOC104814031, LOC104814120, LOC104814157, LOC104814176, LOC104814187, LOC104814222, LOC104814304, LOC104814317, LOC104814339, LOC104814341, LOC104814343, LOC104814347, LOC104814440, LOC104814475, LOC104814531, LOC104814542, LOC104814590, LOC104814621,
LOC104814647, LOC104814737, LOC104814755, LOC104814832, LOC104814835, LOC104814912, LOC104814933, LOC104814977, LOC104814978, LOC104815119, LOC104815134, LOC104815165, LOC104815168, LOC104815218, LOC104815290, LOC104815393, LOC104815462, LOC104815497, LOC104815531, LOC104815559, LOC104815563, LOC104815573, LOC104815605, LOC104815629, LOC104815647,
LOC104815734, LOC104815781, LOC104815836, LOC104815853, LOC104815949, LOC104815983, LOC104816041, LOC104816082, LOC104816165, LOC104816201, LOC104816202, LOC104816204, LOC104816223, LOC104816252, LOC104816255, LOC104816313, LOC104816314, LOC104816333, LOC104816402, LOC104816410, LOC104816446, LOC104816482, LOC104816529, LOC104816649, LOC104816651,
LOC104816746, LOC104816830, LOC104816876, LOC104816886, LOC104817026, LOC104817051, LOC104817171, LOC104817270, LOC104817281, LOC104817285, LOC104817330, LOC104817365, LOC104817374, LOC104817388, LOC104817398, LOC104817442, LOC104817470, LOC104817513, LOC104817526, LOC104817528, LOC104817575, LOC104817600, LOC104817652, LOC104817699, LOC104817758,
LOC104817813, LOC104817845, LOC104817981, LOC104817982, LOC104818140, LOC104818152, LOC104818287, LOC104818289, LOC104818340, LOC104818530, LOC104818593, LOC104818594, LOC104818675, LOC104818736, LOC104818752, LOC104818911, LOC104818914, LOC104818949, LOC104818971, LOC104818976, LOC104818987, LOC104819019, LOC104819098, LOC104819101, LOC104819179,
LOC104819227, LOC104819260, LOC104819280, LOC104819329, LOC104819350, LOC104819410, LOC104819507, LOC104819518, LOC104819519, LOC104819548, LOC104819560, LOC104819577, LOC104819579, LOC104819585, LOC104819605, LOC104819684, LOC104819690, LOC104819721, LOC104819745, LOC104819751, LOC104819752, LOC104819773, LOC104819822, LOC104819843, LOC104819860,
LOC104819901, LOC104819917, LOC104819972, LOC104820062, LOC104820082, LOC104820174, LOC104820274, LOC104820298, LOC104820299, LOC104820301, LOC104820355, LOC104820531, LOC104820533, LOC104820612, LOC104820667, LOC104820668, LOC104820752, LOC104820830, LOC104820871, LOC104820891, LOC104820893, LOC104820904, LOC104820911, LOC104820916, LOC104820952,
LOC104820955, LOC104821011, LOC104821014, LOC104821033, LOC104821083, LOC104821086, LOC104821146, LOC104821213, LOC104821237, LOC104821250, LOC104821380, LOC104821496, LOC104821533, LOC104821535, LOC104821545, LOC104821625, LOC104821626, LOC104821740, LOC104821751, LOC104821768, LOC104821792, LOC104821805, LOC104821904, LOC104821988, LOC104821989,
LOC104822051, LOC104822061, LOC104822162, LOC104822224, LOC104822251, LOC104822350, LOC104822387, LOC104822450, LOC104822471, LOC104822523, LOC104822543, LOC104822570, LOC104822605, LOC104822610, LOC104822641, LOC104822647, LOC104822656, LOC104822696, LOC104822727, LOC104822850, LOC104822943, LOC104822970, LOC104823070, LOC104823125, LOC104823143,
LOC104823150, LOC104823200, LOC104823210, LOC104823263, LOC104823272, LOC104823322, LOC104823323, LOC104823359, LOC104823362, LOC104823389, LOC104823650, LOC104823655, LOC104823671, LOC104823683, LOC104823686, LOC104824025, LOC104824058, LOC104824060, LOC104824187, LOC104824256, LOC104824302, LOC104824306, LOC104824308, LOC104824322, LOC104824365,
LOC104824451, LOC104824455, LOC104824525, LOC104824532, LOC104824617, LOC104824652, LOC104824838, LOC104824840, LOC104824868, LOC104824913, LOC104825001, LOC104825007, LOC104825104, LOC104825105, LOC104825126, LOC104825129, LOC104825130, LOC104825159, LOC104825193, LOC104825264, LOC104825334, LOC104825562, LOC104825571, LOC104825665, LOC104825701,
LOC104825758, LOC104825809, LOC104825834, LOC104825920, LOC104826031, LOC104826033, LOC104826060, LOC104826061, LOC104826085, LOC104826086, LOC104826146, LOC104826168, LOC104826247, LOC104826350, LOC104826484, LOC104826493, LOC104826577, LOC104826581, LOC104826672, LOC104826683, LOC104826717, LOC104826725, LOC104826769, LOC104826784, LOC104826832,
LOC104826867, LOC104826870, LOC104826888, LOC104826903, LOC104826988, LOC104826990, LOC104827016, LOC104827018, LOC104827054, LOC104827120, LOC104827131, LOC104827149, LOC104827172, LOC104827187, LOC104827188, LOC104827221, LOC104827251, LOC104827254, LOC104827328, LOC104827335, LOC104827354, LOC104827492, LOC104827498, LOC104827510, LOC104827642,
LOC104827685, LOC104827687, LOC104827695, LOC104827730, LOC104827750, TRNAL-CAA, TRNAV-CAC

Targets with a motif in a conserved element (686):
LOC104798463 LOC104798471 LOC104798497 LOC104798510 LOC104798586 LOC104798643 LOC104798840 LOC104798984 LOC104798990 LOC104799003 LOC104799022 LOC104799025 LOC104799042 LOC104799044 LOC104799059 LOC104799116 LOC104799128 LOC104799220 LOC104799257 LOC104799271 LOC104799393 LOC104799420 LOC104799423 LOC104799467 LOC104799600
LOC104799609 LOC104799669 LOC104799722 LOC104799737 LOC104799846 LOC104799852 LOC104799903 LOC104799907 LOC104800009 LOC104800024 LOC104800119 LOC104800177 LOC104800203 LOC104800218 LOC104800240 LOC104800244 LOC104800369 LOC104800379 LOC104800580 LOC104800595 LOC104800611 LOC104800669 LOC104800700 LOC104800727 LOC104800742
LOC104800744 LOC104800745 LOC104800755 LOC104801001 LOC104801113 LOC104801137 LOC104801149 LOC104801163 LOC104801178 LOC104801222 LOC104801224 LOC104801300 LOC104801323 LOC104801347 LOC104801382 LOC104801384 LOC104801385 LOC104801386 LOC104801398 LOC104801425 LOC104801489 LOC104801572 LOC104801793 LOC104801809 LOC104801946
LOC104801992 LOC104802049 LOC104802062 LOC104802071 LOC104802082 LOC104802098 LOC104802115 LOC104802151 LOC104802161 LOC104802166 LOC104802167 LOC104802193 LOC104802254 LOC104802350 LOC104802489 LOC104802497 LOC104802600 LOC104802660 LOC104802836 LOC104802858 LOC104802910 LOC104802911 LOC104802937 LOC104802961 LOC104802973
LOC104802982 LOC104803063 LOC104803090 LOC104803195 LOC104803208 LOC104803209 LOC104803214 LOC104803235 LOC104803249 LOC104803252 LOC104803342 LOC104803442 LOC104803607 LOC104803609 LOC104803620 LOC104803839 LOC104803872 LOC104803883 LOC104803929 LOC104804115 LOC104804146 LOC104804176 LOC104804218 LOC104804230 LOC104804251
LOC104804338 LOC104804353 LOC104804365 LOC104804374 LOC104804376 LOC104804549 LOC104804582 LOC104804631 LOC104804646 LOC104804711 LOC104804781 LOC104804858 LOC104804869 LOC104804895 LOC104805099 LOC104805163 LOC104805172 LOC104805193 LOC104805199 LOC104805312 LOC104805324 LOC104805331 LOC104805341 LOC104805353 LOC104805354
LOC104805379 LOC104805381 LOC104805416 LOC104805432 LOC104805445 LOC104805471 LOC104805483 LOC104805531 LOC104805558 LOC104805559 LOC104805579 LOC104805692 LOC104805770 LOC104805870 LOC104805872 LOC104805958 LOC104805975 LOC104805983 LOC104805986 LOC104806194 LOC104806306 LOC104806341 LOC104806367 LOC104806420 LOC104806442
LOC104806446 LOC104806475 LOC104806479 LOC104806488 LOC104806520 LOC104806526 LOC104806576 LOC104806768 LOC104806829 LOC104806890 LOC104806901 LOC104806912 LOC104806920 LOC104806921 LOC104807011 LOC104807061 LOC104807064 LOC104807078 LOC104807092 LOC104807102 LOC104807270 LOC104807275 LOC104807276 LOC104807278 LOC104807279
LOC104807280 LOC104807324 LOC104807483 LOC104807520 LOC104807547 LOC104807553 LOC104807563 LOC104807564 LOC104807566 LOC104807677 LOC104807701 LOC104807703 LOC104807746 LOC104807769 LOC104807808 LOC104807835 LOC104807840 LOC104807862 LOC104807886 LOC104807914 LOC104807921 LOC104807936 LOC104808089 LOC104808178 LOC104808354
LOC104808403 LOC104808525 LOC104808529 LOC104808555 LOC104808592 LOC104808697 LOC104808731 LOC104808758 LOC104808799 LOC104808815 LOC104808844 LOC104808848 LOC104808873 LOC104808951 LOC104809006 LOC104809088 LOC104809231 LOC104809241 LOC104809271 LOC104809280 LOC104809286 LOC104809300 LOC104809423 LOC104809436 LOC104809442
LOC104809477 LOC104809508 LOC104809540 LOC104809551 LOC104809587 LOC104809618 LOC104809663 LOC104809733 LOC104809736 LOC104809834 LOC104809835 LOC104809910 LOC104809911 LOC104809970 LOC104809972 LOC104809985 LOC104809998 LOC104810102 LOC104810121 LOC104810122 LOC104810209 LOC104810231 LOC104810246 LOC104810303 LOC104810316
LOC104810326 LOC104810372 LOC104810426 LOC104810427 LOC104810437 LOC104810438 LOC104810441 LOC104810442 LOC104810443 LOC104810566 LOC104810584 LOC104810707 LOC104810744 LOC104810751 LOC104810753 LOC104810765 LOC104810782 LOC104810815 LOC104810820 LOC104810883 LOC104810884 LOC104810901 LOC104810916 LOC104810981 LOC104811043
LOC104811048 LOC104811193 LOC104811220 LOC104811295 LOC104811393 LOC104811438 LOC104811475 LOC104811481 LOC104811544 LOC104811545 LOC104811555 LOC104811620 LOC104811693 LOC104811699 LOC104811700 LOC104811705 LOC104811741 LOC104811772 LOC104811804 LOC104811805 LOC104811816 LOC104811821 LOC104811838 LOC104811907 LOC104811941
LOC104811965 LOC104811970 LOC104811978 LOC104811979 LOC104811982 LOC104812075 LOC104812096 LOC104812143 LOC104812176 LOC104812256 LOC104812311 LOC104812349 LOC104812353 LOC104812373 LOC104812379 LOC104812447 LOC104812462 LOC104812573 LOC104812598 LOC104812633 LOC104812683 LOC104812710 LOC104812762 LOC104812814 LOC104812855
LOC104812962 LOC104813014 LOC104813015 LOC104813111 LOC104813128 LOC104813210 LOC104813294 LOC104813364 LOC104813465 LOC104813492 LOC104813511 LOC104813564 LOC104813568 LOC104813578 LOC104813594 LOC104813624 LOC104813639 LOC104813652 LOC104813656 LOC104813657 LOC104813667 LOC104813693 LOC104813728 LOC104813748 LOC104813750
LOC104813771 LOC104813773 LOC104813887 LOC104813960 LOC104814077 LOC104814099 LOC104814118 LOC104814132 LOC104814167 LOC104814318 LOC104814332 LOC104814430 LOC104814453 LOC104814465 LOC104814466 LOC104814508 LOC104814654 LOC104814779 LOC104814875 LOC104814876 LOC104814892 LOC104814911 LOC104814929 LOC104814950 LOC104814963
LOC104814966 LOC104814980 LOC104815041 LOC104815043 LOC104815227 LOC104815359 LOC104815408 LOC104815487 LOC104815496 LOC104815537 LOC104815576 LOC104815621 LOC104815654 LOC104815791 LOC104815838 LOC104815900 LOC104815958 LOC104815961 LOC104815978 LOC104815979 LOC104816015 LOC104816038 LOC104816168 LOC104816203 LOC104816256
LOC104816292 LOC104816293 LOC104816324 LOC104816337 LOC104816409 LOC104816418 LOC104816422 LOC104816426 LOC104816449 LOC104816471 LOC104816473 LOC104816515 LOC104816518 LOC104816539 LOC104816574 LOC104816575 LOC104816603 LOC104816622 LOC104816623 LOC104816739 LOC104816840 LOC104816943 LOC104817036 LOC104817253 LOC104817268
LOC104817282 LOC104817303 LOC104817305 LOC104817322 LOC104817326 LOC104817334 LOC104817338 LOC104817403 LOC104817427 LOC104817466 LOC104817468 LOC104817541 LOC104817555 LOC104817556 LOC104817557 LOC104817607 LOC104817610 LOC104817622 LOC104817740 LOC104817768 LOC104817823 LOC104817856 LOC104817870 LOC104817894 LOC104817911
LOC104817966 LOC104818040 LOC104818041 LOC104818043 LOC104818046 LOC104818055 LOC104818060 LOC104818114 LOC104818224 LOC104818253 LOC104818258 LOC104818262 LOC104818359 LOC104818361 LOC104818369 LOC104818370 LOC104818406 LOC104818407 LOC104818464 LOC104818621 LOC104818622 LOC104818679 LOC104818683 LOC104818731 LOC104818734
LOC104818801 LOC104818802 LOC104818853 LOC104818947 LOC104818970 LOC104819157 LOC104819200 LOC104819203 LOC104819208 LOC104819222 LOC104819315 LOC104819322 LOC104819328 LOC104819343 LOC104819356 LOC104819368 LOC104819441 LOC104819475 LOC104819497 LOC104819498 LOC104819747 LOC104819766 LOC104819801 LOC104819845 LOC104820068
LOC104820153 LOC104820267 LOC104820273 LOC104820275 LOC104820303 LOC104820354 LOC104820390 LOC104820391 LOC104820399 LOC104820400 LOC104820415 LOC104820425 LOC104820522 LOC104820523 LOC104820680 LOC104820698 LOC104820750 LOC104820785 LOC104820815 LOC104820926 LOC104820944 LOC104820945 LOC104820993 LOC104820994 LOC104821003
LOC104821059 LOC104821071 LOC104821295 LOC104821299 LOC104821305 LOC104821418 LOC104821447 LOC104821493 LOC104821558 LOC104821561 LOC104821657 LOC104821670 LOC104821708 LOC104821790 LOC104821932 LOC104822016 LOC104822288 LOC104822326 LOC104822330 LOC104822386 LOC104822438 LOC104822460 LOC104822579 LOC104822628 LOC104822695
LOC104822809 LOC104822879 LOC104822891 LOC104822994 LOC104822999 LOC104823012 LOC104823032 LOC104823066 LOC104823177 LOC104823203 LOC104823205 LOC104823206 LOC104823241 LOC104823242 LOC104823261 LOC104823324 LOC104823415 LOC104823425 LOC104823486 LOC104823596 LOC104823851 LOC104823892 LOC104823894 LOC104824126 LOC104824134
LOC104824144 LOC104824178 LOC104824189 LOC104824223 LOC104824240 LOC104824266 LOC104824267 LOC104824282 LOC104824303 LOC104824317 LOC104824384 LOC104824400 LOC104824412 LOC104824413 LOC104824439 LOC104824443 LOC104824463 LOC104824522 LOC104824570 LOC104824865 LOC104824887 LOC104824961 LOC104825019 LOC104825131 LOC104825141
LOC104825219 LOC104825315 LOC104825316 LOC104825337 LOC104825381 LOC104825389 LOC104825496 LOC104825546 LOC104825552 LOC104825579 LOC104825626 LOC104825641 LOC104825646 LOC104825860 LOC104825867 LOC104825910 LOC104825930 LOC104825943 LOC104825944 LOC104825988 LOC104826006 LOC104826065 LOC104826101 LOC104826141 LOC104826143
LOC104826161 LOC104826176 LOC104826288 LOC104826302 LOC104826316 LOC104826342 LOC104826343 LOC104826396 LOC104826480 LOC104826622 LOC104826634 LOC104826742 LOC104826765 LOC104826896 LOC104826984 LOC104827014 LOC104827069 LOC104827118 LOC104827123 LOC104827228 LOC104827316 LOC104827448 LOC104827524 LOC104827545 LOC104827621
LOC104827671 LOC104827721 TRNAC-GCA TRNAE-CUC TRNAE-UUC TRNAF-GAA TRNAG-CCC TRNAI-AAU TRNAR-UCU TRNAV-AAC TRNAY-GUA
